A KEGG organism pathway
Organism: Verrucosispora sp. NA02020 (Prokaryotes > Bacteria > Actinomycetota > Micromonospora)
Derived from the reference map by orthology, which does not show that the pathway is active here.

[Reaction sequence 1]
1) D-Glucose 1-phosphate => dTDP-glucose. dTTP + D-Glucose 1-phosphate <=> Diphosphate + dTDP-glucose (R02328, EC 2.7.7.24). Catalysed by glucose-1-phosphate thymidylyltransferase: rfbA (HUT12_17050).
2) dTDP-glucose => dTDP-4-oxo-6-deoxy-D-glucose. dTDP-glucose <=> dTDP-4-oxo-6-deoxy-D-glucose + H2O (R06513, EC 4.2.1.46). Catalysed by dTDP-glucose 4,6-dehydratase: rfbB (HUT12_17045), HUT12_31675.
3) dTDP-4-oxo-6-deoxy-D-glucose <=> dTDP-4-dehydro-beta-L-rhamnose (R06514, EC 5.1.3.13). Catalysed by dTDP-4-dehydrorhamnose 3,5-epimerase: HUT12_17055.
4) dTDP-4-dehydro-beta-L-rhamnose => dTDP-L-rhamnose. dTDP-L-rhamnose + NADP+ <=> dTDP-4-dehydro-beta-L-rhamnose + NADPH + H+ (R02777, EC 1.1.1.133). Catalysed by dTDP-4-dehydrorhamnose reductase: HUT12_10135, rfbD (HUT12_17040).

[Reaction sequence 2 (genes listed for only part of it)]
1) dTDP-4-oxo-6-deoxy-D-glucose => dTDP-3,4-dioxo-2,6-dideoxy-D-glucose. dTDP-4-oxo-6-deoxy-D-glucose <=> dTDP-3,4-dioxo-2,6-dideoxy-D-glucose + H2O (R05518, EC 4.2.1.159). Catalysed by dTDP-4-dehydro-6-deoxy-alpha-D-glucopyranose 2,3-dehydratase: HUT12_18885.
2) dTDP-3,4-dioxo-2,6-dideoxy-D-glucose => dTDP-3-oxo-2,6-dideoxy-D-glucose. Reaction R08927. No gene is listed for this step.
3) dTDP-3-oxo-2,6-dideoxy-D-glucose <=> dTDP-2,6-dideoxy-D-kanosamine (R08928). Catalysed by dTDP-3-amino-2,3,6-trideoxy-4-keto-D-glucose/dTDP-3-amino-3,4,6-trideoxy-alpha-D-glucose/dTDP-2,6-dideoxy-D-kanosamine transaminase: HUT12_18910.
4) dTDP-2,6-dideoxy-D-kanosamine => dTDP-D-angolosamine. Reaction R08929. No gene is listed for this step.

[Further reactions]
  dTDP-3,4-dioxo-2,6-dideoxy-D-glucose => dTDP-3-amino-2,3,6-trideoxy-4-keto-D-glucose. dTDP-3,4-dioxo-2,6-dideoxy-D-glucose + L-Glutamate <=> dTDP-3-amino-2,3,6-trideoxy-4-keto-D-glucose + 2-Oxoglutarate (R06631, EC 2.6.1.-). Catalysed by dTDP-3-amino-2,3,6-trideoxy-4-keto-D-glucose/dTDP-3-amino-3,4,6-trideoxy-alpha-D-glucose/dTDP-2,6-dideoxy-D-kanosamine transaminase: HUT12_18910.
  dTDP-3-oxo-4,6-dideoxy-D-glucose => dTDP-3-amino-3,4,6-trideoxy-D-glucose. dTDP-3-oxo-4,6-dideoxy-D-glucose + L-Glutamate <=> dTDP-3-amino-3,4,6-trideoxy-D-glucose + 2-Oxoglutarate (R06426, EC 2.6.1.106). Catalysed by dTDP-3-amino-2,3,6-trideoxy-4-keto-D-glucose/dTDP-3-amino-3,4,6-trideoxy-alpha-D-glucose/dTDP-2,6-dideoxy-D-kanosamine transaminase: HUT12_18910.
  dTDP-6-deoxy-beta-L-talose <=> dTDP-L-rhamnose (R10279, EC 5.1.3.25). Catalysed by dTDP-L-rhamnose 4-epimerase: HUT12_21570.

[Compounds on the reference map, across all species]
D-Glucose 1-phosphate; dTDP-4-dehydro-beta-L-rhamnose; dTDP-glucose; dTDP-6-deoxy-beta-L-talose; dTDP-L-rhamnose; dTDP-4-amino-4,6-dideoxy-D-glucose; dTDP-D-glucuronate; dTDP-3,4-dioxo-2,6-dideoxy-D-glucose; dTDP-D-fucose; dTDP-4-dimethylamino-4,6-dideoxy-5-C-methyl-D-allose; dTDP-4-oxo-5-C-methyl-L-rhamnose; dTDP-4-amino-4,6-dideoxy-5-C-methyl-D-allose; dTDP-4-oxo-6-deoxy-D-glucose; dTDP-3-oxo-6-deoxy-D-glucose; dTDP-3-oxo-4,6-dideoxy-D-glucose; dTDP-3-amino-3,4,6-trideoxy-D-glucose; dTDP-D-desosamine; dTDP-6-deoxy-D-allose; dTDP-3-methyl-4-oxo-2,6-dideoxy-L-allose; dTDP-L-mycarose; Maltol; dTDP-L-megosamine; dTDP-L-olivose; dTDP-L-oleandrose; dTDP-4-oxo-2,6-dideoxy-D-glucose; dTDP-3-amino-3,6-dideoxy-D-glucose; dTDP-4-oxo-6-deoxy-D-allose; dTDP-4-oxo-2,6-dideoxy-L-mannose; dTDP-4-oxo-2,6-dideoxy-D-allose; dTDP-D-mycaminose; dTDP-3-amino-2,3,6-trideoxy-4-keto-D-glucose; dTDP-5-dimethyl-L-lyxose; dTDP-3-oxo-2,6-dideoxy-D-glucose; dTDP-2,6-dideoxy-D-kanosamine; dTDP-D-angolosamine; dTDP-4-oxo-2,3,6-trideoxy-D-glucose; dTDP-4-amino-2,3,4,6-tetradeoxy-D-glucose; dTDP-D-forosamine; dTDP-3-methyl-4-oxo-2,6-dideoxy-D-glucose; dTDP-3-amino-3,6-dideoxy-alpha-D-galactopyranose; dTDP-3-dimethylamino-3,6-dideoxy-alpha-D-galactopyranose; dTDP-3-dehydro-6-deoxy-alpha-D-galactopyranose; dTDP-3-acetamido-3,6-dideoxy-alpha-D-galactopyranose; dTDP-alpha-D-fucofuranose; dTDP-3-O-methyl-4-oxo-2,6-dideoxy-L-mannose; dTDP-3-N,N-dimethylamino-2,3,6-trideoxy-4-keto-D-glucose; dTDP-3-N,N-dimethylamino-4-oxo-2,3,6-trideoxy-L-allose; dTDP-4-hydroxyamino-4,6-dideoxy-alpha-D-glucose; dTDP-4-deoxy-4-thio-alpha-D-digitoxose; dTDP-3-O-methyl-beta-L-rhamnose; dTDP-4-oxo-alpha-D-xylose; dTDP-4-oxo-2-deoxy-alpha-D-pentos-2-ene; dTDP-4-oxo-2-deoxy-beta-L-xylose; dTDP-4-amino-2,4-dideoxy-beta-L-xylose; dTDP-4-methylamino-2,4-dideoxy-beta-L-xylose; dTDP-4-ethylamino-3-O-methyl-2,4-dideoxy-L-threo-pentopyranose; dTDP-3-methyl-4-oxo-alpha-D-ribopyranose; dTDP-madurosamine

This pathway is Polyketide sugar unit biosynthesis - Verrucosispora sp. NA02020.
KEGG pathway ver00523
Class: Metabolism > Metabolism of terpenoids and polyketides

[Modules complete in this genome]
  dTDP-L-Rha biosynthesis, Glc-1P => dTDP-L-Rha (M00793)

[Related pathways]
  Novobiocin biosynthesis; Amino sugar and nucleotide sugar metabolism; Streptomycin biosynthesis; Biosynthesis of enediyne antibiotics
